Organism: Prasinoderma coloniale
Source: MapMan bin assignment (PLAZA 5.0)

Genes assigned to this bin (13):
PRCOL_00001565, PRCOL_00001616, PRCOL_00001797, PRCOL_00002017, PRCOL_00002047, PRCOL_00003237, PRCOL_00004177, PRCOL_00004207, PRCOL_00005743, PRCOL_00005752, PRCOL_00006254, PRCOL_00006639, PRCOL_00007230

MapMan bin: Enzyme classification > EC_1 oxidoreductases > EC_1.3 oxidoreductase acting on CH-CH group of donor
Identifier: 50.1.3
Parent bin: Enzyme classification > EC_1 oxidoreductases
